Organism: Pantoea coffeiphila. Proteins placed by automatic annotation (unreviewed entries).

Sub-pathway: lipid IV(A) from (3R)-3-hydroxytetradecanoyl-[acyl-carrier-protein] and UDP-N-acetyl-alpha-D-glucosamine
Step 1 of 6: acyl-[acyl-carrier-protein]--UDP-N-acetylglucosamine O-acyltransferase (EC 2.3.1.129). Genes: lpxA (CQW29_24980, A0A2S9I4N5)
  a (3R)-hydroxyacyl-[ACP] + UDP-N-acetyl-alpha-D-glucosamine = a UDP-3-O-[(3R)-3-hydroxyacyl]-N-acetyl-alpha-D-glucosamine + holo-[ACP] [RHEA:67812]
Step 2 of 6: UDP-3-O-acyl-N-acetylglucosamine deacetylase (EC 3.5.1.108). Genes: lpxC (CQW29_24495, A0A2S9I4T9)
  a UDP-3-O-[(3R)-3-hydroxyacyl]-N-acetyl-alpha-D-glucosamine + H2O = a UDP-3-O-[(3R)-3-hydroxyacyl]-alpha-D-glucosamine + acetate [RHEA:67816]
Step 3 of 6: UDP-3-O-(3-hydroxymyristoyl)glucosamine N-acyltransferase (EC 2.3.1.191). Genes: lpxD (CQW29_24970, A0A2S9I4S2)
  a UDP-3-O-[(3R)-3-hydroxyacyl]-alpha-D-glucosamine + a (3R)-hydroxyacyl-[ACP] = a UDP-2-N,3-O-bis[(3R)-3-hydroxyacyl]-alpha-D-glucosamine + holo-[ACP] + H(+) [RHEA:53836]
  UDP-3-O-[(3R)-3-hydroxytetradecanoyl]-alpha-D-glucosamine + (3R)-hydroxytetradecanoyl-[ACP] = UDP-2-N,3-O-bis[(3R)-3-hydroxytetradecanoyl]-alpha-D-glucosamine + holo-[ACP] + H(+) [RHEA:17817]
Step 4 of 6: UDP-2,3-diacylglucosamine diphosphatase (EC 3.6.1.54). Genes: lpxH (CQW29_01225, A0A2S9IHN1)
  UDP-2-N,3-O-bis[(3R)-3-hydroxytetradecanoyl]-alpha-D-glucosamine + H2O = 2-N,3-O-bis[(3R)-3-hydroxytetradecanoyl]-alpha-D-glucosaminyl 1-phosphate + UMP + 2 H(+) [RHEA:25213]
Step 5 of 6: lipid-A-disaccharide synthase (EC 2.4.1.182). Genes: lpxB (CQW29_24985, A0A2S9I4X3)
  a lipid X + a UDP-2-N,3-O-bis[(3R)-3-hydroxyacyl]-alpha-D-glucosamine = a lipid A disaccharide + UDP + H(+) [RHEA:67828]
  2-N,3-O-bis[(3R)-3-hydroxytetradecanoyl]-alpha-D-glucosaminyl 1-phosphate + UDP-2-N,3-O-bis[(3R)-3-hydroxytetradecanoyl]-alpha-D-glucosamine = lipid A disaccharide (E. coli) + UDP + H(+) [RHEA:22668]
Step 6 of 6: tetraacyldisaccharide 4'-kinase (EC 2.7.1.130). Genes: lpxK (CQW29_14515, A0A2S9IA99)
  a lipid A disaccharide + ATP = a lipid IVA + ADP + H(+) [RHEA:67840]

Pathway: lipid IV(A) biosynthesis (glycolipid biosynthesis) in Pantoea coffeiphila.
